Sucrose biosynthesis in Rhododendron williamsianum

Class: Glycan biosynthesis. Proteins placed by automatic annotation (unreviewed entries).

Sub-pathway: sucrose from D-fructose 6-phosphate and UDP-alpha-D-glucose
Step 1 of 2: sucrose-phosphate synthase (EC 2.4.1.14). Genes: C3L33_15748 (A0A6A4L960), C3L33_05417 (A0A6A4LP41)
  beta-D-fructose 6-phosphate + UDP-alpha-D-glucose = sucrose 6(F)-phosphate + UDP + H(+) [RHEA:22172]
Step 2 of 2: sucrose-phosphate phosphatase (EC 3.1.3.24). Genes: C3L33_17623 (A0A6A4KS97), C3L33_08424 (A0A6A4LTA9)
  sucrose 6(F)-phosphate + H2O = sucrose + phosphate [RHEA:19289]
